DTTP biosynthesis in Klenkia taihuensis

Class: Pyrimidine metabolism. Proteins placed by automatic annotation (unreviewed entries).

Member: thymidylate synthase (FAD) (EC 2.1.1.148). Genes: thyX (SAMN05661030_4266, A0A1I1VA82)
  dUMP + (6R)-5,10-methylene-5,6,7,8-tetrahydrofolate + NADPH + H(+) = dTMP + (6S)-5,6,7,8-tetrahydrofolate + NADP(+) [RHEA:29043]
